Coenzyme F0 biosynthesis in Mycobacterium marinum M

Class: Cofactor biosynthesis. Proteins placed by automatic annotation (unreviewed entries).

Member: 5-amino-6-(D-ribitylamino)uracil--L-tyrosine 4-hydroxyphenyl transferase (EC 2.5.1.147); 7,8-didemethyl-8-hydroxy-5-deazariboflavin synthase (EC 4.3.1.32). Genes: fbiC (MMAR_4279, B2HSB0)
  5-amino-6-(D-ribitylamino)uracil + L-tyrosine + S-adenosyl-L-methionine = 5-amino-5-(4-hydroxybenzyl)-6-(D-ribitylimino)-5,6-dihydrouracil + 2-iminoacetate + 5'-deoxyadenosine + L-methionine + H(+) [RHEA:55200]
  5-amino-5-(4-hydroxybenzyl)-6-(D-ribitylimino)-5,6-dihydrouracil + S-adenosyl-L-methionine = 7,8-didemethyl-8-hydroxy-5-deazariboflavin + 5'-deoxyadenosine + L-methionine + NH4(+) + H(+) [RHEA:55204]
